L-serine biosynthesis in Allochromatium warmingii

Class: Amino-acid biosynthesis. Proteins placed by automatic annotation (unreviewed entries).

Sub-pathway: L-serine from 3-phospho-D-glycerate
Step 2 of 3: phosphoserine transaminase (EC 2.6.1.52). Genes: serC (SAMN05421644_101140, A0A1H3AWM4), serC (SAMN05421644_1304, A0A1H3H5K9)
  O-phospho-L-serine + 2-oxoglutarate = 3-phosphooxypyruvate + L-glutamate [RHEA:14329]
  4-(phosphooxy)-L-threonine + 2-oxoglutarate = (R)-3-hydroxy-2-oxo-4-phosphooxybutanoate + L-glutamate [RHEA:16573]
Step 3 of 3: phosphoserine phosphatase (EC 3.1.3.3). Genes: SAMN05421644_1684 (A0A1H3JYF6)
  O-phospho-D-serine + H2O = D-serine + phosphate [RHEA:24873]
  O-phospho-L-serine + H2O = L-serine + phosphate [RHEA:21208]
